Organism: Chania multitudinisentens RB-25. Proteins placed by automatic annotation (unreviewed entries).

Sub-pathway: phenylpyruvate from prephenate
Step 1 of 1: prephenate dehydratase (EC 4.2.1.51); chorismate mutase (EC 5.4.99.5). Genes: pheA (Z042_18195, W0LG99)
  prephenate + H(+) = 3-phenylpyruvate + CO2 + H2O [RHEA:21648]
  chorismate = prephenate [RHEA:13897]

Pathway: L-phenylalanine biosynthesis (amino-acid biosynthesis) in Chania multitudinisentens RB-25.
